Organism: Pseudokineococcus lusitanus. Proteins placed by automatic annotation (unreviewed entries).

Sub-pathway: UDP-N-acetyl-alpha-D-glucosamine from N-acetyl-alpha-D-glucosamine 1-phosphate
Step 1 of 1: UDP-N-acetylglucosamine diphosphorylase (EC 2.7.7.23); glucosamine-1-phosphate N-acetyltransferase (EC 2.3.1.157). Genes: glmU (EDC03_2272, A0A3N1HKB7)
  N-acetyl-alpha-D-glucosamine 1-phosphate + UTP + H(+) = UDP-N-acetyl-alpha-D-glucosamine + diphosphate [RHEA:13509]
  alpha-D-glucosamine 1-phosphate + acetyl-CoA = N-acetyl-alpha-D-glucosamine 1-phosphate + CoA + H(+) [RHEA:13725]

Pathway: UDP-N-acetyl-alpha-D-glucosamine biosynthesis (nucleotide-sugar biosynthesis) in Pseudokineococcus lusitanus.
